Lipopolysaccharide biosynthesis in Algorimicrobium echini

Class: Bacterial outer membrane biogenesis. Proteins placed by automatic annotation (unreviewed entries).

Member: 3-deoxy-8-phosphooctulonate synthase (EC 2.5.1.55). Genes: SAMN04487989_10716 (A0A1I5D7F0)
  D-arabinose 5-phosphate + phosphoenolpyruvate + H2O = 3-deoxy-alpha-D-manno-2-octulosonate-8-phosphate + phosphate [RHEA:14053]
